# Bacterial chemotaxis - Shewanella litorisediminis
KEGG pathway slit02030
Organism: Shewanella litorisediminis (Prokaryotes > Bacteria > other Gammaproteobacteria > Shewanella)
The steps and any description are KEGG's general ones. This genome's genes are matched to them by orthology.
Class: Cellular Processes > Cell motility

Chemotaxis is the process by which cells sense chemical gradients in their environment and then move towards more favorable conditions. In chemotaxis, events at the receptors control autophosphorylation of the CheA histidine kinase, and the phosphohistidine is the substrate for the response regulator CheY, which catalyzes the transfer of the phosphoryl group to a conserved aspartate. The resulting CheY-P can interact with the switch mechanism in the motor. This interaction causes a change in behavior, such as in direction or speed of rotation of flagella.

[Interactions and regulation (reference wiring, genes placed by orthology)]
JQC75_11710 [cheA]/JQC75_17980 [cheA] activates cheY/JQC75_16170 [cheY]/JQC75_17975 [cheY], JQC75_11705 [cheB]/JQC75_18000 [cheB] and JQC75_10390 [cheV]/JQC75_11280 [cheV]/JQC75_11925 [cheV] by phosphorylation.
JQC75_11705 [cheB]/JQC75_18000 [cheB] activates and inhibits JQC75_00095 [mcp] group (JQC75_00095 [mcp], JQC75_02985 [mcp], JQC75_03040 [mcp], JQC75_03610 [mcp], JQC75_04485 [mcp], JQC75_08005 [mcp], JQC75_08255 [mcp], JQC75_09995 [mcp], JQC75_10970 [mcp], JQC75_12010 [mcp], JQC75_12110 [mcp], JQC75_12450 [mcp], JQC75_12980 [mcp], JQC75_13590 [mcp], JQC75_13600 [mcp], JQC75_13740 [mcp], JQC75_14590 [mcp], JQC75_14860 [mcp], JQC75_17990 [mcp], JQC75_18120 [mcp]) and JQC75_02490 [aer]/JQC75_04765 [aer] by demethylation.
JQC75_02490 [aer]/JQC75_04765 [aer] activates the complex of JQC75_11685 [cheW]/JQC75_11690 [cheW]/JQC75_17985 [cheW] + JQC75_11710 [cheA]/JQC75_17980 [cheA].
JQC75_00095 [mcp] group activates the complex of JQC75_11685 [cheW]/JQC75_11690 [cheW]/JQC75_17985 [cheW] + JQC75_11710 [cheA]/JQC75_17980 [cheA].
cheY/JQC75_16170 [cheY]/JQC75_17975 [cheY] acts indirectly on the complex of fliN + fliM + fliG.
The complex of fliN + fliM + fliG acts indirectly on the complex of pomA + JQC75_12620 [motB].
JQC75_16135 [cheD] activates JQC75_00095 [mcp] group and JQC75_02490 [aer]/JQC75_04765 [aer].
JQC75_11920 [cheR]/JQC75_17995 [cheR] activates and inhibits JQC75_00095 [mcp] group and JQC75_02490 [aer]/JQC75_04765 [aer] by methylation.
JQC75_11715 [cheZ] inhibits cheY/JQC75_16170 [cheY]/JQC75_17975 [cheY] by dephosphorylation.
JQC75_15715 [cheX] inhibits cheY/JQC75_16170 [cheY]/JQC75_17975 [cheY] by dephosphorylation.
fliN inhibits cheY/JQC75_16170 [cheY]/JQC75_17975 [cheY] by dephosphorylation.

[Genes]
JQC75_00095: methyl-accepting chemotaxis protein [K03406]
JQC75_02985: methyl-accepting chemotaxis protein [K03406]
JQC75_03040: PAS domain-containing protein [K03406]
JQC75_03610: methyl-accepting chemotaxis protein [K03406]
JQC75_04485: methyl-accepting chemotaxis protein [K03406]
JQC75_08005: methyl-accepting chemotaxis protein [K03406]
JQC75_08255: methyl-accepting chemotaxis protein [K03406]
JQC75_09995: methyl-accepting chemotaxis protein [K03406]
JQC75_10970: methyl-accepting chemotaxis protein [K03406]
JQC75_12010: methyl-accepting chemotaxis protein [K03406]
JQC75_12110: methyl-accepting chemotaxis protein [K03406]
JQC75_12450: methyl-accepting chemotaxis protein [K03406]
JQC75_12980: methyl-accepting chemotaxis protein [K03406]
JQC75_13590: methyl-accepting chemotaxis protein [K03406]
JQC75_13600: methyl-accepting chemotaxis protein [K03406]
JQC75_13740: methyl-accepting chemotaxis protein [K03406]
JQC75_14590: methyl-accepting chemotaxis protein [K03406]
JQC75_14860: cache domain-containing protein [K03406]
JQC75_17990: PAS domain-containing protein [K03406]
JQC75_18120: methyl-accepting chemotaxis protein [K03406]
JQC75_02490: methyl-accepting chemotaxis protein [K03776]
JQC75_04765: PAS domain-containing protein [K03776]
JQC75_11710: chemotaxis protein CheA [K03407; EC 2.7.13.3]
JQC75_17980: chemotaxis protein CheA [K03407; EC 2.7.13.3]
JQC75_11685: chemotaxis protein CheW [K03408]
JQC75_11690: chemotaxis protein CheW [K03408]
JQC75_17985: purine-binding chemotaxis protein CheW [K03408]
cheY (JQC75_11720): chemotaxis response regulator CheY [K03413]
JQC75_16170: response regulator [K03413]
JQC75_17975: response regulator [K03413]
JQC75_11715: protein phosphatase CheZ [K03414]
JQC75_15715: chemotaxis protein CheX [K03409]
JQC75_11705: chemotaxis response regulator protein-glutamate methylesterase [K03412; EC 3.1.1.61, 3.5.1.44]
JQC75_18000: chemotaxis response regulator protein-glutamate methylesterase [K03412; EC 3.1.1.61, 3.5.1.44]
JQC75_10390: chemotaxis protein CheV [K03415]
JQC75_11280: chemotaxis protein CheV [K03415]
JQC75_11925: chemotaxis protein CheV [K03415]
JQC75_16135: chemoreceptor glutamine deamidase CheD [K03411; EC 3.5.1.44]
JQC75_11920: protein-glutamate O-methyltransferase CheR [K00575; EC 2.1.1.80]
JQC75_17995: protein-glutamate O-methyltransferase CheR [K00575; EC 2.1.1.80]
fliG (JQC75_11805): flagellar motor switch protein FliG [K02410]
fliM (JQC75_11775): flagellar motor switch protein FliM [K02416]
fliN (JQC75_11770): flagellar motor switch protein FliN [K02417]
pomA (JQC75_12625): flagellar motor protein PomA [K02556]
JQC75_12620: flagellar motor protein MotB [K02557]
